# RNA biosynthesis > RNA polymerase II-dependent transcription > transcription co-activation > TFIId complex > component TAF7

Organism: Malus domestica
Source: MapMan bin assignment (PLAZA 5.0)

Genes assigned to this bin (2):
- MD03G1005700
- MD11G1008600

Identifier: 15.3.4.2.5
Parent bin: RNA biosynthesis > RNA polymerase II-dependent transcription > transcription co-activation > TFIId complex
